# Pyruvate metabolism - Olleya aquimaris
KEGG pathway oaq00620
Organism: Olleya aquimaris (Prokaryotes > Bacteria > Bacteroidota > Olleya)
Projected from a reference pathway through KEGG orthologs, so not all of it need apply to this organism.
Class: Metabolism > Carbohydrate metabolism

## Pyruvate oxidation, pyruvate => acetyl-CoA (module M00307, complete in this genome)
Step 1: Pyruvate + Thiamin diphosphate => 2-(alpha-Hydroxyethyl)thiamine diphosphate. Pyruvate + Thiamin diphosphate <=> 2-(alpha-Hydroxyethyl)thiamine diphosphate + CO2 (R00014, EC 1.2.4.1). Catalysed by pyruvate dehydrogenase E1 component subunit alpha: pdhA (DZC78_07265); pyruvate dehydrogenase E1 component subunit beta: DZC78_13035.
Step 2: 2-(alpha-Hydroxyethyl)thiamine diphosphate + Enzyme N6-(lipoyl)lysine <=> [Dihydrolipoyllysine-residue acetyltransferase] S-acetyldihydrolipoyllysine + Thiamin diphosphate (R03270, EC 1.2.4.1). Catalysed by pyruvate dehydrogenase E1 component subunit alpha: pdhA; pyruvate dehydrogenase E1 component subunit beta: DZC78_13035.
Step 3: [Dihydrolipoyllysine-residue acetyltransferase] S-acetyldihydrolipoyllysine <=> Acetyl-CoA + Enzyme N6-(dihydrolipoyl)lysine. Acetyl-CoA + Enzyme N6-(dihydrolipoyl)lysine <=> CoA + [Dihydrolipoyllysine-residue acetyltransferase] S-acetyldihydrolipoyllysine (R02569, EC 2.3.1.12). Catalysed by pyruvate dehydrogenase E2 component (dihydrolipoyllysine-residue acetyltransferase): DZC78_07260.
- Alternative to steps 1-3: Pyruvate => Acetyl-CoA. Pyruvate + CoA + NAD+ <=> Acetyl-CoA + CO2 + NADH + H+ (R00209, EC 1.2.1.104). Catalysed by pyruvate dehydrogenase E1 component subunit alpha: pdhA; pyruvate dehydrogenase E1 component subunit beta: DZC78_13035; dihydrolipoyl dehydrogenase: lpdA (DZC78_01200), lpdA (DZC78_03335); pyruvate dehydrogenase E2 component (dihydrolipoyllysine-residue acetyltransferase): DZC78_07260.
Step 4: Enzyme N6-(dihydrolipoyl)lysine <=> Enzyme N6-(lipoyl)lysine. Enzyme N6-(dihydrolipoyl)lysine + NAD+ <=> Enzyme N6-(lipoyl)lysine + NADH + H+ (R07618, EC 1.8.1.4). Catalysed by dihydrolipoyl dehydrogenase: lpdA.

## CAM (Crassulacean acid metabolism), dark (module M00168, complete in this genome)
Step 1: Phosphoenolpyruvate + CO2 => Oxaloacetate. Orthophosphate + Oxaloacetate <=> H2O + Phosphoenolpyruvate + CO2 (R00345, EC 4.1.1.31). Catalysed by phosphoenolpyruvate carboxylase: DZC78_12710.
Step 2: Oxaloacetate <=> (S)-Malate. (S)-Malate + NAD+ <=> Oxaloacetate + NADH + H+ (R00342, EC 1.1.1.37). Catalysed by malate dehydrogenase: DZC78_06655.

## Further reactions
- (S)-Malate <=> Pyruvate + CO2. (S)-Malate + NADP+ <=> Pyruvate + CO2 + NADPH + H+ (R00216, EC 1.1.1.40). Catalysed by malate dehydrogenase (oxaloacetate-decarboxylating)(NADP+): DZC78_08160.
- Pyruvate <=> Phosphoenolpyruvate. ATP + Pyruvate + H2O <=> AMP + Phosphoenolpyruvate + Orthophosphate (R00199, EC 2.7.9.2). Catalysed by pyruvate, water dikinase: DZC78_00360.
- Phosphoenolpyruvate => Pyruvate. ATP + Pyruvate <=> ADP + Phosphoenolpyruvate (R00200, EC 2.7.1.40). Catalysed by pyruvate kinase: pyk (DZC78_09510).
- Acetate <=> Acetyl adenylate. ATP + Acetate <=> Diphosphate + Acetyl adenylate (R00316, EC 6.2.1.1). Catalysed by acetyl-CoA synthetase: acs (DZC78_03590).
- Acetyl adenylate <=> Acetyl-CoA. Acetyl adenylate + CoA <=> AMP + Acetyl-CoA (R00236, EC 6.2.1.1). Catalysed by acetyl-CoA synthetase: acs.
- Acetyl-CoA => Acetoacetyl-CoA. 2 Acetyl-CoA <=> CoA + Acetoacetyl-CoA (R00238, EC 2.3.1.9). Catalysed by acetyl-CoA C-acetyltransferase: DZC78_00870.
- Acetyl-CoA => (S)-Malate. (S)-Malate + CoA <=> Acetyl-CoA + H2O + Glyoxylate (R00472, EC 2.3.3.9). Catalysed by malate synthase: DZC78_14680.
- Pyruvate => Oxaloacetate. ATP + Pyruvate + HCO3- <=> ADP + Orthophosphate + Oxaloacetate (R00344, EC 6.4.1.1). Catalysed by pyruvate carboxylase subunit A: accC (DZC78_03545).
- Acetyl-CoA => Malonyl-CoA. ATP + Acetyl-CoA + HCO3- <=> ADP + Orthophosphate + Malonyl-CoA (R00742, EC 6.4.1.2). Catalysed by acetyl-CoA carboxylase, biotin carboxylase subunit: accC (DZC78_09755); acetyl-CoA carboxylase carboxyl transferase subunit alpha: DZC78_15250; acetyl-CoA carboxylase carboxyl transferase subunit beta: DZC78_12640; acetyl-CoA carboxylase biotin carboxyl carrier protein: accB (DZC78_09760).
- Acetyl-CoA => alpha-Isopropylmalate. alpha-Isopropylmalate + CoA <=> Acetyl-CoA + 3-Methyl-2-oxobutanoic acid + H2O (R01213, EC 2.3.3.13). Catalysed by 2-isopropylmalate synthase: DZC78_09800.
- Oxaloacetate <=> Phosphoenolpyruvate. ATP + Oxaloacetate <=> ADP + Phosphoenolpyruvate + CO2 (R00341, EC 4.1.1.49). Catalysed by phosphoenolpyruvate carboxykinase (ATP): pckA (DZC78_08815).
- Phosphoenolpyruvate => Pyruvate. Nucleoside triphosphate + Pyruvate <=> NDP + Phosphoenolpyruvate (R02320, EC 2.7.1.40). Catalysed by pyruvate kinase: pyk.
- (S)-Malate <=> Fumarate. (S)-Malate <=> Fumarate + H2O (R01082, EC 4.2.1.2). Catalysed by fumarate hydratase, class II: fumC (DZC78_03020).
- (S)-Malate <=> Oxaloacetate. (S)-Malate + FAD <=> Oxaloacetate + FADH2 (R01257, EC 1.1.5.4). Catalysed by malate dehydrogenase (quinone): mqo (DZC78_00355).
- Ethanol <=> Acetaldehyde. Ethanol + NADP+ <=> Acetaldehyde + NADPH + H+ (R00746, EC 1.1.1.2). Catalysed by alcohol dehydrogenase (NADP+): DZC78_04365.
- Acetaldehyde <=> Acetate. Acetaldehyde + NAD+ + H2O <=> Acetate + NADH + H+ (R00710, EC 1.2.1.3). Catalysed by aldehyde dehydrogenase (NAD+): DZC78_01300.
- Acetaldehyde <=> Acetate. Acetaldehyde + NADP+ + H2O <=> Acetate + NADPH + H+ (R00711, EC 1.2.1.-). Catalysed by aldehyde dehydrogenase: DZC78_03645.

## Compounds on the reference map, across all species
Pyruvate; Acetyl-CoA; Acetate; Oxaloacetate; Succinate; Formate; Thiamin diphosphate; Phosphoenolpyruvate; Malonyl-CoA; Acetaldehyde; Fumarate; (S)-Malate; (S)-Lactate; Acetyl phosphate; (R)-Lactate; Acetoacetyl-CoA; (S)-Lactaldehyde; Ethanol; Methylglyoxal; (R)-Lactaldehyde; (R)-2-Hydroxybutane-1,2,4-tricarboxylate; (R)-2-Ethylmalate; alpha-Isopropylmalate; Acetylenedicarboxylate; (R)-S-Lactoylglutathione; 2-Hydroxyethylenedicarboxylate; 2-(alpha-Hydroxyethyl)thiamine diphosphate; Acetyl adenylate; 2-Propylmalate; Enzyme N6-(lipoyl)lysine; Enzyme N6-(dihydrolipoyl)lysine; [Dihydrolipoyllysine-residue acetyltransferase] S-acetyldihydrolipoyllysine

## Modules complete in this genome
- CAM (Crassulacean acid metabolism), dark (M00168)
- Pyruvate oxidation, pyruvate => acetyl-CoA (M00307)

## Related pathways
- Glycolysis / Gluconeogenesis; Citrate cycle (TCA cycle); Fatty acid biosynthesis; Alanine, aspartate and glutamate metabolism; Glycine, serine and threonine metabolism; Valine, leucine and isoleucine biosynthesis; Lysine biosynthesis; Glyoxylate and dicarboxylate metabolism; Propanoate metabolism; Butanoate metabolism; Nicotinate and nicotinamide metabolism
